Propanoyl-CoA degradation in Sandaracinobacteroides saxicola

Class: Metabolic intermediate metabolism. Proteins placed by automatic annotation (unreviewed entries).

Sub-pathway: succinyl-CoA from propanoyl-CoA
Step 1 of 3: propionyl-CoA carboxylase (EC 6.4.1.3). Genes: H3309_03625 (A0A7G5IJQ4)
  propanoyl-CoA + hydrogencarbonate + ATP = (S)-methylmalonyl-CoA + ADP + phosphate + H(+) [RHEA:23720]
